Pathway: Phenylalanine metabolism - Marinobacterium aestuarii
KEGG pathway mars00360
Organism: Marinobacterium aestuarii (Prokaryotes > Bacteria > other Gammaproteobacteria > Marinobacterium)
Derived from the reference map by orthology, which does not show that the pathway is active here.
Class: Metabolism > Amino acid metabolism

## Phenylacetate degradation, phenylaxetate => acetyl-CoA/succinyl-CoA (module M00878, partly present)
1) Phenylacetic acid => Phenylacetyl-CoA. ATP + Phenylacetic acid + CoA <=> AMP + Diphosphate + Phenylacetyl-CoA (R02539, EC 6.2.1.30). Catalysed by phenylacetate-CoA ligase: A8C75_10060.
2) Phenylacetyl-CoA => 2-(1,2-Epoxy-1,2-dihydrophenyl)acetyl-CoA. Phenylacetyl-CoA + Oxygen + NADPH + H+ <=> 2-(1,2-Epoxy-1,2-dihydrophenyl)acetyl-CoA + H2O + NADP+ (R09838, EC 1.14.13.149). Catalysed by ring-1,2-phenylacetyl-CoA epoxidase subunit PaaA: A8C75_10055; ring-1,2-phenylacetyl-CoA epoxidase subunit PaaB: A8C75_10050; ring-1,2-phenylacetyl-CoA epoxidase subunit PaaC: A8C75_10045; ring-1,2-phenylacetyl-CoA epoxidase subunit PaaD: A8C75_10040; ring-1,2-phenylacetyl-CoA epoxidase subunit PaaE: A8C75_10035.
3) 2-(1,2-Epoxy-1,2-dihydrophenyl)acetyl-CoA <=> 2-Oxepin-2(3H)-ylideneacetyl-CoA (R09837, EC 5.3.3.18). Catalysed by 2-(1,2-epoxy-1,2-dihydrophenyl)acetyl-CoA isomerase: A8C75_10080.
4) 2-Oxepin-2(3H)-ylideneacetyl-CoA => 3-Oxo-5,6-dehydrosuberyl-CoA semialdehyde. Reaction R09836. No gene is listed for this step.
5) 3-Oxo-5,6-dehydrosuberyl-CoA semialdehyde => 3-Oxo-5,6-dehydrosuberyl-CoA. Reaction R09820. No gene is listed for this step.
6) 3-Oxo-5,6-dehydrosuberyl-CoA => 5-Carboxy-2-pentenoyl-CoA. 3-Oxo-5,6-dehydrosuberyl-CoA + CoA <=> 5-Carboxy-2-pentenoyl-CoA + Acetyl-CoA (R09839, EC 2.3.1.223). Catalysed by 2-(1,2-epoxy-1,2-dihydrophenyl)acetyl-CoA isomerase: A8C75_10080.
7) 5-Carboxy-2-pentenoyl-CoA => (3S)-3-Hydroxyadipyl-CoA. 5-Carboxy-2-pentenoyl-CoA + H2O <=> (3S)-3-Hydroxyadipyl-CoA (R06942, EC 4.2.1.17). Catalysed by enoyl-CoA hydratase: A8C75_10085.
8) (3S)-3-Hydroxyadipyl-CoA => 3-Oxoadipyl-CoA. (3S)-3-Hydroxyadipyl-CoA + NAD+ <=> 3-Oxoadipyl-CoA + NADH + H+ (R06941, EC 1.1.1.157). Catalysed by 3-hydroxybutyryl-CoA dehydrogenase: A8C75_10075, A8C75_19265.
9) 3-Oxoadipyl-CoA => Succinyl-CoA. Reaction R00829. No gene is listed for this step.

## Further reactions
* trans-Cinnamate => cis-3-(3-Carboxyethenyl)-3,5-cyclohexadiene-1,2-diol. trans-Cinnamate + Oxygen + NADH + H+ <=> cis-3-(3-Carboxyethenyl)-3,5-cyclohexadiene-1,2-diol + NAD+ (R06783, EC 1.14.12.19). Catalysed by 3-phenylpropionate/trans-cinnamate dioxygenase ferredoxin reductase component: A8C75_03260, A8C75_19370; 3-phenylpropionate/trans-cinnamate dioxygenase ferredoxin component: A8C75_03255.
* trans-3-Hydroxycinnamate => trans-2,3-Dihydroxycinnamate. trans-3-Hydroxycinnamate + Oxygen + NADH + H+ <=> trans-2,3-Dihydroxycinnamate + H2O + NAD+ (R06787, EC 1.14.13.127). Catalysed by 3-(3-hydroxy-phenyl)propionate hydroxylase: A8C75_10110.
* 3-(3-Hydroxyphenyl)propanoic acid => 3-(2,3-Dihydroxyphenyl)propanoate. 3-(3-Hydroxyphenyl)propanoic acid + Oxygen + NADH + H+ <=> 3-(2,3-Dihydroxyphenyl)propanoate + H2O + NAD+ (R06786, EC 1.14.13.127). Catalysed by 3-(3-hydroxy-phenyl)propionate hydroxylase: A8C75_10110.
* Phenylpropanoate => cis-3-(Carboxy-ethyl)-3,5-cyclo-hexadiene-1,2-diol. Phenylpropanoate + Oxygen + NADH + H+ <=> cis-3-(Carboxy-ethyl)-3,5-cyclo-hexadiene-1,2-diol + NAD+ (R06782, EC 1.14.12.19). Catalysed by 3-phenylpropionate/trans-cinnamate dioxygenase ferredoxin reductase component: A8C75_03260, A8C75_19370; 3-phenylpropionate/trans-cinnamate dioxygenase ferredoxin component: A8C75_03255.
* Phenylacetyl-CoA => Phenylacetic acid. Phenylacetyl-CoA + H2O <=> Phenylacetic acid + CoA (R09840, EC 3.1.2.-). Catalysed by acyl-CoA thioesterase: A8C75_10070.
* Phenylpyruvate <=> L-Phenylalanine. L-Phenylalanine + 2-Oxoglutarate <=> Phenylpyruvate + L-Glutamate (R00694, EC 2.6.1.1, 2.6.1.9). Catalysed by aspartate aminotransferase: A8C75_14880; histidinol-phosphate aminotransferase: A8C75_05010, A8C75_07605.
* D-Phenylalanine => Phenylpyruvate. D-Phenylalanine + H2O + Quinone <=> Phenylpyruvate + Ammonia + Hydroquinone (R01374, EC 1.4.5.1). Catalysed by D-amino-acid dehydrogenase: A8C75_14270.
* Phenylpyruvate => 2-Hydroxyphenylacetate. Phenylpyruvate + Oxygen <=> 2-Hydroxyphenylacetate + CO2 (R01372, EC 1.13.11.27). Catalysed by 4-hydroxyphenylpyruvate dioxygenase: A8C75_03885, A8C75_12330, A8C75_22545.
* Phenylacetaldehyde <=> Phenylacetic acid. Phenylacetaldehyde + NAD+ + H2O <=> Phenylacetic acid + NADH + H+ (R02536, EC 1.2.1.39). Catalysed by phenylacetaldehyde dehydrogenase: A8C75_09665, A8C75_10930.
* D-Phenylalanine <=> Phenylpyruvate. D-Phenylalanine + 2-Oxoglutarate <=> Phenylpyruvate + D-Glutamate (R01582, EC 2.6.1.21). Catalysed by D-alanine transaminase: A8C75_02620.
* L-Phenylalanine => 2-Phenylacetamide. L-Phenylalanine + Oxygen <=> 2-Phenylacetamide + CO2 (R00698, EC 1.11.1.21). Catalysed by catalase-peroxidase: A8C75_16130.
* L-Phenylalanine => L-Tyrosine. Tetrahydrobiopterin + L-Phenylalanine + Oxygen <=> Dihydrobiopterin + L-Tyrosine + H2O (R01795, EC 1.14.16.1). Catalysed by phenylalanine-4-hydroxylase: A8C75_20235.

## Compounds on the reference map, across all species
Pyruvate; Acetyl-CoA; Succinate; L-Phenylalanine; L-Tyrosine; Acetaldehyde; Succinyl-CoA; Fumarate; Phenylpyruvate; trans-Cinnamate; Benzoyl-CoA; Phenylacetyl-CoA; 2-Hydroxy-2,4-pentadienoate; Phenylacetaldehyde; 4-Hydroxyphenylacetate; 3-(2-Hydroxyphenyl)propanoate; trans-2-Hydroxycinnamate; alpha-Oxo-benzeneacetic acid; 3-Oxoadipyl-CoA; D-Phenylalanine; 2-Phenylacetamide; 2-Hydroxy-3-phenylpropenoate; N-Acetyl-L-phenylalanine; 4-Hydroxy-2-oxopentanoate; 3-(2,3-Dihydroxyphenyl)propanoate; Phenylacetylglutamine; 2-Hydroxy-6-oxonona-2,4-diene-1,9-dioate; Phenethylamine; 3-Hydroxyphenylacetate; Phenylacetylglycine; Phenyllactate; Phenylpropanoate; 2-Hydroxyphenylacetate; Phenylethyl alcohol; 2,6-Dihydroxyphenylacetate; Phenylacetic acid; 3-(3-Hydroxyphenyl)propanoic acid; cis-3-(Carboxy-ethyl)-3,5-cyclo-hexadiene-1,2-diol; trans-3-Hydroxycinnamate; cis-3-(3-Carboxyethenyl)-3,5-cyclohexadiene-1,2-diol; trans-2,3-Dihydroxycinnamate; 2-Hydroxy-6-ketononatrienedioate; 5-Carboxy-2-pentenoyl-CoA; (3S)-3-Hydroxyadipyl-CoA; Phenylglyoxylyl-CoA; 3-Oxo-5,6-dehydrosuberyl-CoA; 3-Oxo-5,6-dehydrosuberyl-CoA semialdehyde; 2-Oxepin-2(3H)-ylideneacetyl-CoA; 2-(1,2-Epoxy-1,2-dihydrophenyl)acetyl-CoA; Polyporic acid

## Related pathways
* Glycolysis / Gluconeogenesis; Citrate cycle (TCA cycle); Tyrosine metabolism; Benzoate degradation; Phenylalanine, tyrosine and tryptophan biosynthesis; Styrene degradation
